One subsystem of EMBL GEMs Nitratireductor pacificus pht 3B, a genome-scale metabolic model of Nitratireductor pacificus pht 3B: 20 reactions and 18 genes.
The model file names no subsystems; reactions are grouped by the subsystem or pathway that their identifiers have in BiGG, VMH, KEGG or MetaCyc, so a group may be only a fragment of its pathway.

- S-Adenosyl-L-homocysteine + H2O <-> Adenosine + L-Homocysteine in the cytosol. Adenosylhomocysteinase (EC 3.3.1.1), encoded by WP_008596453.1.
- 5-Methyltetrahydrofolate + L-Homocysteine -> H+ + L-Methionine + 5,6,7,8-Tetrahydrofolate in the cytosol. Methionine synthase (EC 2.1.1.13), encoded by WP_008593232.1 or WP_008593247.1 or WP_040677169.1 or WP_040678450.1.
- ATP + H2O + L-Methionine -> S-Adenosyl-L-methionine + Phosphate + Diphosphate in the cytosol. Methionine adenosyltransferase (EC 2.5.1.6), encoded by WP_008596100.1.
- H2O + L-Methionine -> 2-Oxobutanoate + Ammonium + Methanethiol in the cytosol. Methionine g lyase (EC 4.4.1.11), encoded by WP_008597759.1.
- Hydrogen peroxide + L-Methionine -> H2O + L-Methionine Sulfoxide in the cytosol. Methionine oxidation (spontaneous), spontaneous (no gene).
- L-Methionine Sulfoxide + Reduced thioredoxin -> H2O + L-Methionine + Oxidized thioredoxin in the cytosol. L-methionine-S-oxide reductase (EC 1.8.4.14), encoded by (WP_008594572.1 and WP_008596445.1) or (WP_008594572.1 and WP_008598152.1).
- Hydrogen peroxide + L-Methionine -> H2O + L-methionine-R-sulfoxide in the cytosol. Methionine oxidation 2 (spontaneous), spontaneous (no gene).
- L-methionine-R-sulfoxide + Reduced thioredoxin -> H2O + L-Methionine + Oxidized thioredoxin in the cytosol. L-methionine-R-sulfoxide reductase (EC 1.8.4.14), encoded by (WP_008595193.1 and WP_008596445.1) or (WP_008595193.1 and WP_008598152.1).
- 5-Methyltetrahydrofolate + L-Homocysteine -> L-Methionine + 5,6,7,8-Tetrahydrofolate in the cytosol. METS (EC 2.1.1.13), encoded by WP_040677169.1 or WP_040678450.1.
- S-Adenosyl-L-homocysteine + H2O -> Adenine + S-Ribosyl-L-homocysteine in the cytosol. S-adenosylhomocysteine nucleosidase (EC 3.2.2.9), encoded by WP_008597402.1.
- Acetyl-CoA + L-Homoserine <-> CoA + O Acetyl L homoserine in the cytosol. Homoserine O trans acetylase (EC 2.3.1.31), encoded by WP_008594132.1 or WP_008598122.1.
- Hydrogen sulfide + O Acetyl L homoserine -> Acetate + H+ + L-Homocysteine in the cytosol. O acetylhomoserine  thiol  lyase (EC 2.5.1.49), encoded by WP_008594132.1 or WP_008597759.1.
- L-Cysteine + O Acetyl L homoserine -> Acetate + L-Cystathionine + H+ in the cytosol. Metb1 (EC 2.5.1.48), encoded by WP_008597759.1.
- L-Cystathionine + H2O -> 2-Oxobutanoate + L-Cysteine + Ammonium in the cytosol. Cystathionine g lyase (EC 4.4.1.1), encoded by WP_008592955.1 or WP_008597759.1.
- L-Cysteine + O-Succinyl-L-homoserine -> L-Cystathionine + H+ + Succinate in the cytosol. O-succinylhomoserine lyase (L-cysteine) (EC 2.5.1.48), encoded by WP_008592955.1 or WP_008594132.1 or WP_008597759.1 or (WP_008592955.1 and WP_008594970.1).
- L-Cystathionine + H2O -> L-Homocysteine + Ammonium + Pyruvate in the cytosol. Cystathionine b-lyase (EC 4.4.1.8), encoded by WP_008592955.1 or WP_008594275.1 or WP_008597461.1.
- L-Homoserine + Succinyl-CoA -> CoA + O-Succinyl-L-homoserine in the cytosol. Homoserine O-succinyltransferase (EC 2.3.1.46), encoded by WP_008598122.1.
- Hydrogen sulfide + O-Succinyl-L-homoserine -> L-Homocysteine + Succinate in the cytosol. O succinylhomoserine lyase  H2S (EC 2.5.1.-, 2.5.1.48), encoded by WP_008597759.1.
- Hydrogen sulfide + O-Succinyl-L-homoserine -> H+ + L-Homocysteine + Succinate in the cytosol. O-succinylhomoserine lyase (H2S) (EC 2.5.1.48), encoded by WP_008592955.1 or WP_008594132.1 or WP_008597759.1.
- H2O + O-Succinyl-L-homoserine -> 2-Oxobutanoate + H+ + Ammonium + Succinate in the cytosol. O succinylhomoserine lyase  elimination   reversible (EC 4.2.99.9), encoded by WP_008592955.1 or WP_008597759.1 or (WP_008592955.1 and WP_008594970.1).

Subsystem: Methionine Metabolism